Pathway: Cobalamin transport and metabolism - Chroicocephalus ridibundus (black-headed gull)
KEGG pathway crid04980
Organism: Chroicocephalus ridibundus (black-headed gull) (Eukaryotes > Animals > Birds > other Neoaves)
Projected from a reference pathway through KEGG orthologs, so not all of it need apply to this organism.
Only part of this genome's gene assignments is listed here.
Class: Organismal Systems > Digestive system

Interactions and regulation (reference wiring, genes placed by orthology):
- ZNF143/ZNF76 is linked to THAP11 (relation type not given).
- MMAB activates Cob(II)alamin by binding.
- Cobamide coenzyme activates MMUT.
- Cobamide coenzyme binds MMAA.
- MMAA binds MMUT.
- CBLIF binds Cyanocobalamin/Methylcobalamin/Cobamide coenzyme.
- TCN2 binds Cyanocobalamin/Methylcobalamin/Cobamide coenzyme.
- TCN2 dissociates from Cyanocobalamin/Methylcobalamin/Cobamide coenzyme.
- Hydroxocobalamin/Cyanocobalamin/Methylcobalamin activates MMACHC by binding.
- Cob(II)alamin binds MMADHC.
- Cob(II)alamin activates MMADHC by binding.
- MMADHC changes state to Cob(II)alamin.

Genes:
- MTR (134512995): 5-methyltetrahydrofolate--homocysteine methyltransferase [K00548; EC 2.1.1.13]
- MMAB (134522981): cob(I)alamin adenosyltransferase [K00798; EC 2.5.1.17]
- MMUT (134513634): methylmalonyl-CoA mutase [K01847; EC 5.4.99.2]
- ABCD4 (134514329): ATP-binding cassette, subfamily D (ALD), member 4 [K05678; EC 7.6.2.8]
- MMAA (134516491): GTPase [K07588; EC 3.6.5.-]
- PRDX1 (134519752): peroxiredoxin 1 [K13279; EC 1.11.1.24]
- CBLIF (134514514): gastric intrinsic factor [K14615]
- LMBRD1 (134513469): LMBR1 domain-containing protein 1 [K14617]
- MMACHC (134520091): cyanocobalamin reductase (cyanide-eliminating) / alkylcobalamin dealkylase [K14618; EC 1.16.1.6, 2.5.1.151]
- TCN2 (134522757): transcobalamin-2 [K14619]
- ZNF143 (134514482): zinc finger protein 143/76 [K20828]
- ZNF76 (134525549): zinc finger protein 143/76 [K20828]
- THAP11 (134515257): THAP domain-containing protein 11 [K23211]
- MMADHC (134518564): cobalamin trafficking protein CblD [K26006]
